Pathway: Amino sugar and nucleotide sugar metabolism - Sphingomonas alpina
KEGG pathway spap00520
Organism: Sphingomonas alpina (Prokaryotes > Bacteria > Alphaproteobacteria > Sphingomonas)
The steps and any description are KEGG's general ones. This genome's genes are matched to them by orthology.
Class: Metabolism > Carbohydrate metabolism

## UDP-MurNAc biosynthesis, Fru-6P => UDP-MurNAc (module M00995, complete in this genome)
(1) D-Fructose 6-phosphate => D-Glucosamine 6-phosphate. L-Glutamine + D-Fructose 6-phosphate <=> L-Glutamate + D-Glucosamine 6-phosphate (R00768, EC 2.6.1.16). Catalysed by glutamine---fructose-6-phosphate transaminase (isomerizing): glmS (H3Z74_04020), H3Z74_19490.
(2) D-Glucosamine 6-phosphate <=> alpha-D-Glucosamine 1-phosphate. alpha-D-Glucosamine 1-phosphate <=> D-Glucosamine 6-phosphate (R02060, EC 5.4.2.10). Catalysed by phosphoglucosamine mutase: H3Z74_00060.
(3) alpha-D-Glucosamine 1-phosphate => N-Acetyl-alpha-D-glucosamine 1-phosphate. Acetyl-CoA + alpha-D-Glucosamine 1-phosphate <=> CoA + N-Acetyl-alpha-D-glucosamine 1-phosphate (R05332, EC 2.3.1.157). Catalysed by bifunctional UDP-N-acetylglucosamine pyrophosphorylase / glucosamine-1-phosphate N-acetyltransferase: glmU (H3Z74_04015), H3Z74_17050.
(4) N-Acetyl-alpha-D-glucosamine 1-phosphate => UDP-N-acetyl-alpha-D-glucosamine. UTP + N-Acetyl-alpha-D-glucosamine 1-phosphate <=> Diphosphate + UDP-N-acetyl-alpha-D-glucosamine (R00416, EC 2.7.7.23). Catalysed by bifunctional UDP-N-acetylglucosamine pyrophosphorylase / glucosamine-1-phosphate N-acetyltransferase: glmU, H3Z74_17050.
(5) UDP-N-acetyl-alpha-D-glucosamine => UDP-N-acetyl-3-(1-carboxyvinyl)-D-glucosamine. Phosphoenolpyruvate + UDP-N-acetyl-alpha-D-glucosamine <=> UDP-N-acetyl-3-(1-carboxyvinyl)-D-glucosamine + Orthophosphate (R00660, EC 2.5.1.7). Catalysed by UDP-N-acetylglucosamine 1-carboxyvinyltransferase: murA (H3Z74_22535).
(6) UDP-N-acetyl-3-(1-carboxyvinyl)-D-glucosamine => UDP-N-acetylmuramate. UDP-N-acetylmuramate + NAD+ <=> UDP-N-acetyl-3-(1-carboxyvinyl)-D-glucosamine + NADH + H+ (R03191, EC 1.3.1.98). Catalysed by UDP-N-acetylmuramate dehydrogenase: murB (H3Z74_04735). Alternatively: UDP-N-acetylmuramate + NADP+ <=> UDP-N-acetyl-3-(1-carboxyvinyl)-D-glucosamine + NADPH + H+ (R03192, EC 1.3.1.98). Catalysed by UDP-N-acetylmuramate dehydrogenase: murB.

## UDP-Xyl/L-Ara biosynthesis, UDP-Glc => UDP-Xyl => UDP-L-Ala (module M00997, complete in this genome)
(1) UDP-glucose => UDP-glucuronate. UDP-glucose + H2O + 2 NAD+ <=> UDP-glucuronate + 2 NADH + 2 H+ (R00286, EC 1.1.1.22). Catalysed by UDPglucose 6-dehydrogenase: H3Z74_00190.
(2) UDP-glucuronate => UDP-D-xylose. UDP-glucuronate <=> UDP-D-xylose + CO2 (R01384, EC 4.1.1.35). Catalysed by UDP-glucuronate decarboxylase: H3Z74_12640.
(3) UDP-D-xylose <=> UDP-L-arabinose. UDP-L-arabinose <=> UDP-D-xylose (R01473, EC 5.1.3.5). Catalysed by UDP-arabinose 4-epimerase: galE (H3Z74_12700).

## GDP-Man biosynthesis, Fru-6P => GDP-Man (module M01000, complete in this genome)
(1) D-Fructose 6-phosphate <=> D-Mannose 6-phosphate. D-Mannose 6-phosphate <=> D-Fructose 6-phosphate (R00772, EC 5.3.1.8). Catalysed by mannose-6-phosphate isomerase: H3Z74_01375.
(2) D-Mannose 6-phosphate <=> D-Mannose 1-phosphate (R01818, EC 5.4.2.8). Catalysed by phosphomannomutase: H3Z74_22285.
(3) D-Mannose 1-phosphate <=> GDP-mannose. GTP + D-Mannose 1-phosphate <=> Diphosphate + GDP-mannose (R00885, EC 2.7.7.13). Catalysed by mannose-1-phosphate guanylyltransferase: H3Z74_02190.

## UDP-Glc biosynthesis, Glc => UDP-Glc (module M00549, partly present)
(1) alpha-D-Glucose => alpha-D-Glucose 6-phosphate. ATP + alpha-D-Glucose <=> ADP + alpha-D-Glucose 6-phosphate (R01786, EC 2.7.1.2). Catalysed by glucokinase: glk (H3Z74_08590).
(2) alpha-D-Glucose 6-phosphate <=> D-Glucose 1-phosphate. Reaction R00959. No gene is listed for this step.
(3) D-Glucose 1-phosphate <=> UDP-glucose. UTP + D-Glucose 1-phosphate <=> Diphosphate + UDP-glucose (R00289, EC 2.7.7.9). Catalysed by UTP--glucose-1-phosphate uridylyltransferase: galU (H3Z74_12790).

## UDP-MurNAc biosynthesis, anhMurNAc => UDP-MurNAc (module M00996, partly present)
(1) 1,6-Anhydro-N-acetyl-beta-muramate => N-Acetylmuramic acid 6-phosphate. Reaction R12755. No gene is listed for this step.
(2) N-Acetylmuramic acid 6-phosphate => N-Acetylmuramate. Reaction R11785. No gene is listed for this step.
(3) N-Acetylmuramate => N-Acetylmuramic acid alpha-1-phosphate. N-Acetylmuramate + ATP <=> N-Acetylmuramic acid alpha-1-phosphate + ADP (R11024, EC 2.7.1.221). Catalysed by N-acetylmuramate 1-kinase: H3Z74_07760.
(4) N-Acetylmuramic acid alpha-1-phosphate => UDP-N-acetylmuramate. N-Acetylmuramic acid alpha-1-phosphate + UTP <=> UDP-N-acetylmuramate + Diphosphate (R11025, EC 2.7.7.99). Catalysed by N-acetyl-alpha-D-muramate 1-phosphate uridylyltransferase: H3Z74_07765.

## Further reactions
  UDP-glucuronate <=> UDP-D-galacturonate (R01385, EC 5.1.3.6). Catalysed by UDP-glucuronate 4-epimerase: H3Z74_12620.
  UDP-glucose <=> UDP-alpha-D-galactose (R00291, EC 5.1.3.2). Catalysed by UDP-glucose 4-epimerase: galE (H3Z74_23855).
  UDP-N-acetyl-alpha-D-glucosamine <=> UDP-N-acetyl-D-mannosamine (R00420, EC 5.1.3.14). Catalysed by UDP-N-acetylglucosamine 2-epimerase (non-hydrolysing): wecB (H3Z74_12605).
  N-Acetyl-D-glucosamine 6-phosphate => D-Glucosamine 6-phosphate. N-Acetyl-D-glucosamine 6-phosphate + H2O <=> D-Glucosamine 6-phosphate + Acetate (R02059, EC 3.5.1.25). Catalysed by N-acetylglucosamine-6-phosphate deacetylase: nagA (H3Z74_19485).
  N-Acetyl-D-glucosamine => N-Acetyl-D-glucosamine 6-phosphate. Protein N(pi)-phospho-L-histidine + N-Acetyl-D-glucosamine <=> Protein histidine + N-Acetyl-D-glucosamine 6-phosphate (R05199, EC 2.7.1.193). Catalysed by N-acetylglucosamine PTS system EIICBA or EIICB component: H3Z74_19515.
  N-Acetyl-D-glucosamine => N-Acetyl-alpha-D-glucosamine 1-phosphate. N-Acetyl-D-glucosamine + ATP <=> N-Acetyl-alpha-D-glucosamine 1-phosphate + ADP (R08968, EC 2.7.1.162, 2.7.1.-). Catalysed by N-acetylmuramate 1-kinase: H3Z74_07760.
  Chitobiose => N-Acetyl-D-glucosamine. Chitobiose + H2O <=> 2 N-Acetyl-D-glucosamine (R00022, EC 3.2.1.52). Catalysed by beta-N-acetylhexosaminidase: H3Z74_04795; hexosaminidase: H3Z74_19505.
  alpha-D-Glucose 6-phosphate <=> beta-D-Fructose 6-phosphate (R02740, EC 5.3.1.9). Catalysed by glucose-6-phosphate isomerase: pgi (H3Z74_01325).
  alpha-D-Glucose 6-phosphate <=> D-Fructose 6-phosphate (R13199, EC 5.3.1.9). Catalysed by glucose-6-phosphate isomerase: pgi.
  D-Glucose 1-phosphate => dTDP-glucose. dTTP + D-Glucose 1-phosphate <=> Diphosphate + dTDP-glucose (R02328, EC 2.7.7.24). Catalysed by glucose-1-phosphate thymidylyltransferase: rfbA (H3Z74_12785).
  1,4-beta-D-Xylan => D-Xylose. D-Xylose + 1,4-beta-D-Xylan <=> 1,4-beta-D-Xylan + H2O (R01433, EC 3.2.1.37). Catalysed by xylan 1,4-beta-xylosidase: H3Z74_12395, H3Z74_12400, H3Z74_23405.
  Arabinan => L-Arabinose. Arabinan + H2O <=> Arabinan + L-Arabinose (R01762, EC 3.2.1.55). Catalysed by alpha-L-arabinofuranosidase: H3Z74_13250.
  D-Fructose => D-Fructose 6-phosphate. ATP + D-Fructose <=> ADP + D-Fructose 6-phosphate (R00760, EC 2.7.1.4). Catalysed by fructokinase: H3Z74_04170.

## Compounds on the reference map, across all species
UDP-glucose; D-Glucose; UDP-N-acetyl-alpha-D-glucosamine; UDP-alpha-D-galactose; D-Fructose 6-phosphate; D-Fructose; GDP-mannose; D-Glucose 1-phosphate; CMP-N-acetylneuraminate; N-Acetyl-D-glucosamine; D-Mannose; UDP-glucuronate; D-Xylose; UDP-D-xylose; D-Glucuronate; UDP-N-acetyl-D-galactosamine; D-Arabinose; L-Arabinose; alpha-D-Glucose; N-Acetylneuraminate; D-Mannose 6-phosphate; GDP-L-fucose; D-Glucosamine; D-Galacturonate; D-Glucosamine 6-phosphate; N-Acetyl-D-glucosamine 6-phosphate; GDP-glucose; alpha-D-Galactose 1-phosphate; Chitin; ADP-glucose; CDP-glucose; UDP-D-galacturonate; D-Mannose 1-phosphate; N-Acetyl-D-mannosamine; alpha-D-Glucose 6-phosphate; Pectin; Chitosan; UDP-L-arabinose; GDP-D-mannuronate; alpha-D-Galactose; Ferricytochrome b5; Ferrocytochrome b5; L-Fucose; UDP-N-acetylmuramate; N-Acetyl-D-galactosamine; UDP-N-acetyl-D-mannosamine; CDP-4-dehydro-6-deoxy-D-glucose; GDP-4-dehydro-6-deoxy-D-mannose; UDP-apiose; Chitobiose; CDP-abequose; UDP-L-rhamnose; GDP-L-galactose; 1,4-beta-D-Xylan; Arabinan; N-Acetylmuramate; GDP-6-deoxy-D-talose; L-Fucose 1-phosphate; GDP-6-deoxy-D-mannose; N-Glycoloyl-neuraminate; CDP-3,6-dideoxy-D-glucose; CDP-3,6-dideoxy-D-mannose; CMP-N-glycoloylneuraminate; UDP-alpha-D-galactofuranose; beta-L-Arabinose 1-phosphate; 1-Phospho-alpha-D-galacturonate; UDP-4-dehydro-6-deoxy-D-glucose; N-Acetyl-D-mannosamine 6-phosphate; CDP-4-dehydro-3,6-dideoxy-D-glucose; N-Acetyl-alpha-D-glucosamine 1-phosphate; UDP-N-acetyl-2-amino-2-deoxy-D-glucuronate; UDP-2-acetamido-4-dehydro-2,6-dideoxyglucose; UDP-2-acetamido-4-amino-2,4,6-trideoxy-alpha-D-glucose; UDP-N-acetyl-3-(1-carboxyvinyl)-D-glucosamine; D-Glucuronate 1-phosphate; D-Glucosaminide; alpha-D-Glucosamine 1-phosphate; UDP-N-acetyl-D-mannosaminouronate; N-Acetylneuraminate 9-phosphate; D-Galactosamine 6-phosphate; UDP-6-sulfoquinovose; UDP-N-acetyl-D-galactosaminuronic acid; GDP-L-gulose; UDP-L-Ara4N; UDP-L-Ara4FN; UDP-L-Ara4O; Undecaprenyl phosphate alpha-L-Ara4FN; Undecaprenyl phosphate alpha-L-Ara4N; alpha-D-Arabinopyranose 1-phosphate; N-Acetylmuramic acid 6-phosphate; GDP-D-arabinopyranose; CDP-4-dehydro-3,6-dideoxy-D-glucose epimer; CDP-ascarylose; UDP-4-keto-rhamnose; N-Acetyl-alpha-D-galactosamine 1-phosphate; UDP-L-arabinofuranose; UDP-2,3-diacetamido-2,3-dideoxy-alpha-D-glucuronate; UDP-2,3-diacetamido-2,3-dideoxy-alpha-D-mannuronate; 1,6-Anhydro-N-acetyl-beta-muramate; UDP-2-acetamido-2,6-dideoxy-beta-L-arabino-hexos-4-ulose; UDP-4-amino-4,6-dideoxy-N-acetyl-beta-L-altrosamine; UDP-2,4-bis(acetamido)-2,4,6-trideoxy-beta-L-altropyranose; 2,4-Bis(acetamido)-2,4,6-trideoxy-beta-L-altropyranose; Pseudaminic acid; CMP-pseudaminic acid; UDP-N,N'-diacetylbacillosamine; UDP-2-acetamido-3-amino-2,3-dideoxy-alpha-D-glucuronate; UDP-2-acetamido-2-deoxy-alpha-D-ribo-hex-3-uluronate; N,N'-Diacetyllegionaminate; CMP-N,N'-diacetyllegionaminate; 2,4-Diacetamido-2,4,6-trideoxy-D-mannopyranose; GDP-4-amino-4,6-dideoxy-alpha-D-mannose; GDP-4-acetamido-4,6-dideoxy-alpha-D-mannose; 3-Deoxy-D-glycero-D-galacto-non-2-ulopyranosonate; N-Acetylmuramic acid alpha-1-phosphate; 3-Deoxy-D-glycero-D-galacto-non-2-ulopyranosonate 9-phosphate; CMP-3-deoxy-D-glycero-D-galacto-non-2-ulopyranosonate; alpha-D-Galactosamine 1-phosphate; UDP-N-acetyl-alpha-D-xylosamine

## Modules complete in this genome
  UDP-GlcNAc biosynthesis, prokaryotes, Fru-6P => UDP-GlcNAc (M00909)
  UDP-MurNAc biosynthesis, Fru-6P => UDP-MurNAc (M00995)
  UDP-Xyl/L-Ara biosynthesis, UDP-Glc => UDP-Xyl => UDP-L-Ala (M00997)
  UDP-GlcA/GalA biosynthesis, UDP-Glc => UDP-GlcA => UDP-GalA (M00999)
  GDP-Man biosynthesis, Fru-6P => GDP-Man (M01000)

## Related pathways
  Glycolysis / Gluconeogenesis; Pentose and glucuronate interconversions; Fructose and mannose metabolism; Galactose metabolism; Ascorbate and aldarate metabolism; Starch and sucrose metabolism; Polyketide sugar unit biosynthesis; Acarbose and validamycin biosynthesis; Peptidoglycan biosynthesis
